Organism: Comamonas terrigena. Proteins placed by automatic annotation (unreviewed entries).

Member: UDP-glucose 4-epimerase (EC 5.1.3.2). Genes: galE (CRM82_06400, A0A2A7USN4)
  UDP-alpha-D-glucose = UDP-alpha-D-galactose [RHEA:22168]

Pathway: galactose metabolism (carbohydrate metabolism) in Comamonas terrigena.
